Purine nucleoside salvage in Leifsonia xyli subsp. cynodontis DSM 46306

Class: Purine metabolism. Proteins placed by automatic annotation (unreviewed entries).

Member: purine-nucleoside phosphorylase (EC 2.4.2.1). Genes: O159_04770 (U3PAY5)
  a purine 2'-deoxy-D-ribonucleoside + phosphate = a purine nucleobase + 2-deoxy-alpha-D-ribose 1-phosphate [RHEA:36431]
